Assembly of pre-replication complex

Organism: Oryza meyeriana var. granulata
Source: Plant Reactome R-OGR-9640882

Inferred computationally, by protein orthology, from the curated rice pathway; names of forms and residue numbers follow that pathway's proteins.

Parent pathway: G1/S transition

Steps:

Reaction 1: Binding of ORC at replication origin
Inputs: ATP + ORC1-6 + origin of replication
Outputs: Origin of replication:ORC1-6
Location: nucleoplasm
Where:
  ORC1-6 = complex of Ghost homologue of ORC1, GrLcomp5132147_c0_seq1, Ghost homologue of ORC3, Homologues of ORC4, Ghost homologue of ORC5, Ghost homologue of ORC6
  Homologues of ORC4 = any of GrLcomp106506_c0_seq2, GrLcomp106506_c0_seq1, GrLcomp106506_c0_seq3, GrLcomp106506_c0_seq4
  Origin of replication:ORC1-6 = complex of ORC1-6, origin of replication

Participating genes (5): GrLcomp106506_c0_seq1, GrLcomp106506_c0_seq2, GrLcomp106506_c0_seq3, GrLcomp106506_c0_seq4, GrLcomp5132147_c0_seq1